A KEGG organism pathway
Organism: Solanum dulcamara (climbing nightshade) (Eukaryotes > Plants > Eudicots > Nightshade family)
Derived from the reference map by orthology, which does not show that the pathway is active here.

[Reaction sequence 1]
Step 1: Pectin => Pectate. Pectin + n H2O <=> n Methanol + Pectate (R02362, EC 3.1.1.11). Catalysed by pectinesterase: 129884982, 129884983, 129899621, 129886697, 129900699, 129901122, 129903153, 129903329, 129904629, 129877684, 129891093, 129891194, 129891195, 129877694, 129892564, 129871705, 129872523, 129872911, 129872974, 129895960, 129882958, 129882959, 129895970, 129874886, 129883976, 129884049, 129884481, 129884655, 129884656, 129884679, 129884890, 129884895, 129875958.
Step 2: Pectate => Digalacturonate. Pectate + H2O <=> Digalacturonate + Pectate (R02360, EC 3.2.1.15). Catalysed by polygalacturonase: 129876806, 129889145, 129890407, 129890440, 129890453, 129890450, 129890456, 129891240, 129870550, 129870840, 129870941, 129871022, 129871324, 129871394, 129871516, 129874074, 129896082, 129896279, 129884857.
Step 3: Digalacturonate => D-Galacturonate. Digalacturonate + H2O <=> 2 D-Galacturonate (R07413, EC 3.2.1.67). Catalysed by galacturan 1,4-alpha-galacturonidase: 129901386, 129870324, 129891846, 129870651, 129870652, 129892595, 129892795, 129893037, 129871186, 129872457, 129872602, 129884196.

[Reaction sequence 2]
Step 1: myo-Inositol => D-Glucuronate. myo-Inositol + Oxygen <=> D-Glucuronate + H2O (R01184, EC 1.13.99.1). Catalysed by inositol oxygenase: 129870384, 129890568, 129899474, 129900302.
Step 2: D-Glucuronate <=> D-Glucuronate 1-phosphate. ATP + D-Glucuronate <=> ADP + D-Glucuronate 1-phosphate (R01476, EC 2.7.1.43). Catalysed by glucuronokinase: 129872284.
Step 3: D-Glucuronate 1-phosphate <=> UDP-glucuronate. UTP + D-Glucuronate 1-phosphate <=> Diphosphate + UDP-glucuronate (R01381, EC 2.7.7.64). Catalysed by UDP-sugar pyrophosphorylase: 129902203.

[Further reactions]
UDP-glucose <=> UDP-glucuronate. UDP-glucose + H2O + 2 NAD+ <=> UDP-glucuronate + 2 NADH + 2 H+ (R00286, EC 1.1.1.22). Catalysed by UDPglucose 6-dehydrogenase: 129901652, 129872942, 129873155, 129896512, 129896951.
D-Glucuronate <=> L-Gulonate. L-Gulonate + NADP+ <=> D-Glucuronate + NADPH + H+ (R01481, EC 1.1.1.2). Catalysed by alcohol dehydrogenase (NADP+): 129881579, 129882286.
Xylitol <=> D-Xylulose. Xylitol + NAD+ <=> D-Xylulose + NADH + H+ (R01896, EC 1.1.1.14). Catalysed by L-iditol 2-dehydrogenase: 129887777, 129900398.
D-Xylulose <=> D-Xylulose 5-phosphate. ATP + D-Xylulose <=> ADP + D-Xylulose 5-phosphate (R01639, EC 2.7.1.17). Catalysed by xylulokinase: 129902093, 129903836.
D-Glucose 1-phosphate => UDP-glucose. UTP + D-Glucose 1-phosphate <=> Diphosphate + UDP-glucose (R00289, EC 2.7.7.64, 2.7.7.9). Catalysed by UTP--glucose-1-phosphate uridylyltransferase: 129886875, 129878411, 129896306; UDP-sugar pyrophosphorylase: 129902203.
D-Xylose <=> D-Xylulose (R01432, EC 5.3.1.5). Catalysed by xylose isomerase: 129891629.
Pectate => D-Galacturonate. Pectate + H2O <=> D-Galacturonate + Pectate (R01982, EC 3.2.1.15, 3.2.1.67). Catalysed by polygalacturonase: 129876806, 129889145, 129890407, 129890440, 129890453, 129890450, 129890456, 129891240, 129870550, 129870840, 129870941, 129871022, 129871324, 129871394, 129871516, 129874074, 129896082, 129896279, 129884857; galacturan 1,4-alpha-galacturonidase: 129901386, 129870324, 129891846, 129870651, 129870652, 129892595, 129892795, 129893037, 129871186, 129872457, 129872602, 129884196.
Pectate => 4-(4-Deoxy-alpha-D-gluc-4-enuronosyl)-D-galacturonate. Pectate <=> 4-(4-Deoxy-alpha-D-gluc-4-enuronosyl)-D-galacturonate + Pectate (R02361, EC 4.2.2.2). Catalysed by pectate lyase: 129899285, 129899699, 129900272, 129901086, 129888855, 129870107, 129880419, 129881103, 129882050, 129882193, 129894934, 129873034, 129882679, 129895314, 129873986, 129874174, 129883227, 129896001, 129896061, 129896192, 129874498, 129874563, 129875032, 129875082.
D-Ribulose 5-phosphate <=> D-Xylulose 5-phosphate (R01529, EC 5.1.3.1). Catalysed by ribulose-phosphate 3-epimerase: 129887463, 129880195, 129893953.
D-Ribulose <=> D-Ribulose 5-phosphate. ATP + D-Ribulose <=> ADP + D-Ribulose 5-phosphate (R01526, EC 2.7.1.47). Catalysed by D-ribulokinase: 129891636; D-ribulokinase: 129902719.

The pathway described above: Pentose and glucuronate interconversions - Solanum dulcamara (climbing nightshade)
KEGG pathway sdul00040
Class: Metabolism > Carbohydrate metabolism

[Modules complete in this genome]
Pectin degradation (M00081)
UDP-GlcA biosynthesis, myo-inositol => GlcA => UDP-GlcA (M00994)
